AGORA2 Neofamilia massiliensis DSM 100639: Cell wall biosynthesis
Organism: Neofamilia massiliensis DSM 100639
48 reactions and 18 genes.
Reactions are grouped by the subsystem they have in other AGORA2 strains.

- N-Acetyl-D-glucosamine(anhydrous)N-Acetylmuramyl-tripeptide + H2O → L-alanine-D-glutamate-meso-2,6-diaminoheptanedioate + N-Acetyl-D-glucosamine(anhydrous)N-Acetylmuramic acid in the cytoplasm. N-Acetyl-D-glucosamine(anhydrous)N-Acetylmuramyl-tripeptide amidase, encoded by BN2667_RS00815 or BN2667_RS00575.
- N-Acetyl-D-glucosamine(anhydrous)N-Acetylmuramyl-tetrapeptide + H2O → L-alanine-D-glutamate-meso-2,6-diaminoheptanedioate-D-alanine + N-Acetyl-D-glucosamine(anhydrous)N-Acetylmuramic acid in the cytoplasm. N-Acetyl-D-glucosamine(anhydrous)N-Acetylmuramyl-tetrapeptide amidase, encoded by BN2667_RS00575 or BN2667_RS00815.
- 1,6-anhydrous-N-Acetylmuramyl-tripeptide + H2O → L-alanine-D-glutamate-meso-2,6-diaminoheptanedioate + 1,6-anhydrous-N-Acetylmuramate in the cytoplasm. anhydrous-N-Acetylmuramyl-tripeptide amidase, encoded by BN2667_RS00815 or BN2667_RS00575.
- 1,6-anhydrous-N-Acetylmuramyl-tetrapeptide + H2O → L-alanine-D-glutamate-meso-2,6-diaminoheptanedioate-D-alanine + 1,6-anhydrous-N-Acetylmuramate in the cytoplasm. anhydrous-N-Acetylmuramyl-tetrapeptide amidase, encoded by BN2667_RS00815 or BN2667_RS00575.
- N-Acetyl-beta-D-mannosaminyl-1,4-N-acetyl-D- glucosaminyldiphosphoundecaprenol + 45 CDPglycerol ⇌ 45 CMP + 45 H+ + Prenol-45n teichoic acid in the cytoplasm. CDP-glycerol polyglycerophosphate glycerophosphotransferase, no gene assigned.
- 45 D-alanine + 45 ATP + Prenol-45n teichoic acid → 45 AMP + 45 H2O + 45 Diphosphate + Prenol-45n teichoic acid-alanine substituted in the cytoplasm. D-alanine-polyphosphoribitol ligase, no gene assigned.
- Peptidoglycan polymer (n-1 subunits) + Prenol-45n teichoic acid-alanine substituted ⇌ glycerol teichoic acid (n=45), linked, D-ala substituted + Undecaprenyl phosphate in the cytoplasm. Teichoic acid D-alanine substituted export, no gene assigned.
- UDP-N-acetyl-alpha-D-glucosamine(2-) + Undecaprenyl phosphate → UMP + Undecaprenyl diphospho N-acetyl-glucosamine in the cytoplasm. UDP-N-acetylglucosamine:undecaprenylphosphate N-acetylglucosamine -1-phosphate transferase (EC 2.7.8.33), encoded by BN2667_RS01065.
- H2O + 30 UDP-N-acetyl-D-galactosamine(2-) + 30 UDPglucose ⇌ minor teichoic acid (acetylgalactosamine glucose phosphate, n=30) + 30 UDP + 30 UMP in the cytoplasm. Minor teichoic acid synthesis (n=30), no gene assigned.
- UDP-N-acetylmuramoyl-L-alanyl-gamma-D-glutamyl-L-lysyl-D-alanyl-D-alanine + Undecaprenyl phosphate → Undecaprenyl-diphospho-N-acetylmuramoyl-L-alanyl-gamma-D-glutamyl-L-lysyl-D-alanyl-D-alanine + UMP in the cytoplasm. phospho-N-acetylmuramoyl-pentapeptide-transferase (gamma-glutamate) (EC 2.7.8.13), encoded by BN2667_RS03250.
- Undecaprenyl-diphospho-N-acetylmuramoyl-L-alanyl-gamma-D-glutamyl-L-lysyl-D-alanyl-D-alanine + UDP-N-acetyl-alpha-D-glucosamine(2-) → H+ + Undecaprenyl-diphospho-N-acetylmuramoyl-(N-acetylglucosamine)-L-alanyl-gamma-D-glutamyl-L-lysyl-D-alanyl-D-alanine + UDP in the cytoplasm. UDP-N-acetylglucosamine-N-acetylmuramyl-(pentapeptide)pyrophosphoryl-undecaprenol N-acetylglucosamine transferase (EC 2.4.1.227), encoded by BN2667_RS03265.
- Undecaprenyl phosphate + UDP-N-acetylmuramoyl-L-alanyl-D-glutamyl-meso-2,6-diaminopimeloyl-D-alanyl-D-alanine → Undecaprenyl-diphospho-N-acetylmuramoyl-L-alanyl-D-glutamyl-meso-2,6-diaminopimeloyl-D-alanyl-D-alanine + UMP in the cytoplasm. phospho-N-acetylmuramoyl-pentapeptide-transferase (meso-2,6-diaminopimelate) (EC 2.7.8.13), encoded by BN2667_RS03250.
- UDP-N-acetyl-alpha-D-glucosamine(2-) + Undecaprenyl-diphospho-N-acetylmuramoyl-L-alanyl-D-glutamyl-meso-2,6-diaminopimeloyl-D-alanyl-D-alanine → H+ + Undecaprenyl-diphospho-N-acetylmuramoyl-(N-acetylglucosamine)-L-ala-D-glu-meso-2,6-diaminopimeloyl-D-ala-D-ala + UDP in the cytoplasm. UDP-N-acetylglucosamine-N-acetylmuramyl-(pentapeptide)pyrophosphoryl-undecaprenol N-acetylglucosamine transferase (EC 2.4.1.227), encoded by BN2667_RS03265.
- Peptidoglycan polymer (n-1 subunits) + H+ + Undecaprenyl-diphospho-N-acetylmuramoyl-(N-acetylglucosamine)-L-ala-D-glu-meso-2,6-diaminopimeloyl-D-ala-D-ala → Peptidoglycan polymer (n subunits) + CO2 + Undecaprenyl diphosphate in the cytoplasm. Peptidoglycan subunit synthesis, encoded by BN2667_RS03200.
- H2O + Undecaprenyl diphosphate → H+ + phosphate + Undecaprenyl phosphate in the cytoplasm. undecaprenyl-diphosphatase (EC 3.6.1.27), encoded by BN2667_RS08340.
- Peptidoglycan polymer (n-1 subunits) + Prenol-45n teichoic acid-glucose substituted ⇌ glycerol teichoic acid (n=45), linked, glucose substituted + Undecaprenyl phosphate in the cytoplasm. Teichoic acid glucose substituted export, no gene assigned.
- Peptidoglycan polymer (n-1 subunits) + Prenol-45n teichoic acid ⇌ glycerol teichoic acid (n=45), linked, unsubstituted + Undecaprenyl phosphate in the cytoplasm. Teichoic acid unsubstituted export, no gene assigned.
- Prenol-45n teichoic acid + 45 UDPglucose ⇌ 45 H+ + Prenol-45n teichoic acid-glucose substituted + 45 UDP in the cytoplasm. Polyglycerol-phosphate alpha-glucosyltransferase, encoded by BN2667_RS01310.
- Acetyl-CoA + D-Glucosamine 1-phosphate → N-Acetyl-D-glucosamine 1-phosphate + CoA + H+ in the cytoplasm. glucosamine-1-phosphate N-acetyltransferase (EC 2.3.1.157), encoded by BN2667_RS02980 and BN2667_RS02980.
- H2O + two disacharide linked murein units, pentapeptide crosslinked tetrapeptide (A2pm->D-ala) (middle of chain) ⇌ D-alanine + two disacharide linked murein units, tetrapeptide corsslinked tetrapeptide (A2pm->D-ala) (middle of chain) in the cytoplasm. murein D,D-carboxypeptidase (murein5px4p) (periplasm), encoded by BN2667_RS08715.
- H2O + two linked disacharide pentapeptide and tetrapeptide murein units (uncrosslinked, middle of chain) ⇌ D-alanine + two linked disacharide tetrapeptide murein units (uncrosslinked, middle of chain) in the cytoplasm. murein D,D-carboxypeptidase (murein5p4p) (periplasm), encoded by BN2667_RS08715.
- 24 D-alanine + 24 ATP + Stearoyllipoteichoic acid (n=24), linked, unsubstituted → 24 AMP + 24 H2O + 24 Diphosphate + Stearoyllipoteichoic acid (n=24), linked, D-alanine substituted in the cytoplasm. Stearoyl-lipoteichoic acid synthesis n=24 unlinked D-alanine substituted, no gene assigned.
- H2O + two disacharide linked murein units, tetrapeptide corsslinked tetrapeptide (A2pm->D-ala) (middle of chain) ⇌ two linked disacharide tetrapeptide murein units (uncrosslinked, middle of chain) in the cytoplasm. murein D,D-endopeptidase (murein4px4p) (periplasm), encoded by BN2667_RS08715.
- H2O + three disacharide linked murein units (tetrapeptide crosslinked tetrapeptide (A2pm->D-ala) & tetrapeptide corsslinked tetrapepti... <Preview truncated at 128 characters> ⇌ three disacharide linked murein units (tetrapeptide crosslinked tetrapeptide (A2pm->D-ala), one uncrosslinked tetrapaptide) (mid... <Preview truncated at 128 characters> in the cytoplasm. murein D,D-endopeptidase (murein4px4px4p) (periplasm), encoded by BN2667_RS08715.
- D-Glucosamine 1-phosphate ⇌ D-Glucosamine 6-phosphate in the cytoplasm. phosphoglucosamine mutase (EC 5.4.2.10), encoded by BN2667_RS08740.
- 1,2-Diacyl-sn-glycerol (dioctadecanoyl, n-C18:0) + UDPglucose → H+ + Monoglucosyl-1,2 distearoylglycerol + UDP in the cytoplasm. Stearoyl-UDP-glucosyltransferase monoglucosyl, no gene assigned.
- Monoglucosyl-1,2 distearoylglycerol + UDPglucose → Diglucosyl-1,2 distearoylglycerol + H+ + UDP in the cytoplasm. Stearoyl-UDP-glucosyltransferase diglucosyl, no gene assigned.
- 24 CDPglycerol + Diglucosyl-1,2 distearoylglycerol ⇌ 24 CMP + 24 H+ + Stearoyllipoteichoic acid (n=24), linked, unsubstituted in the cytoplasm. stearoyl-lipoteichoic acid synthesis (n=24), linked, unsubstituted (EC 2.7.8.12), no gene assigned.
- Stearoyllipoteichoic acid (n=24), linked, unsubstituted + 24 UDPglucose ⇌ 24 H+ + Stearoyllipoteichoic acid (n=24), linked, glucose substituted + 24 UDP in the cytoplasm. Stearoyl-lipoteichoic acsd synthesis n=24 linked glucose substituted, encoded by BN2667_RS01310.
- Stearoyllipoteichoic acid (n=24), linked, unsubstituted + 24 UDP-N-acetyl-alpha-D-glucosamine(2-) ⇌ 24 H+ + Stearoyllipoteichoic acid (n=24), linked, N-acetyl-D-glucosamine + 24 UDP in the cytoplasm. stearoyl-lipoteichoic acid synthesis (n=24), linked, N-acetylglucosamine substituted (EC 2.7.8.-), encoded by BN2667_RS01065.
- Myristoyllipoteichoic acid (n=24), linked, unsubstituted + 24 UDPglucose ⇌ 24 H+ + Myristoyllipoteichoic acid (n=24), linked, glucose substituted + 24 UDP in the cytoplasm. Myristoyl-lipoteichoic acid synthesis n=24 linked glucose substituted, encoded by BN2667_RS01310.
- Palmitoyllipoteichoic acid (n=24), linked, unsubstituted + 24 UDPglucose ⇌ 24 H+ + Palmitoyllipoteichoic acid (n=24), linked, glucose substituted + 24 UDP in the cytoplasm. Palmitoyl-lipoteichoic acid synthesis n=24 linked glucose substituted, encoded by BN2667_RS01310.
- Isotetradecanoyllipoteichoic acid (n=24), linked, unsubstituted + 24 UDPglucose ⇌ 24 H+ + Isotetradecanoyllipoteichoic acid (n=24), linked, glucose substituted + 24 UDP in the cytoplasm. Isotetradecanoyl-lipoteichoic acid synthesis n=24 linked glucose substituted, encoded by BN2667_RS01310.
- Isohexadecanoyllipoteichoic acid (n=24), linked, unsubstituted + 24 UDPglucose ⇌ 24 H+ + Isohexadecanoyllipoteichoic acid (n=24), linked, glucose substituted + 24 UDP in the cytoplasm. Isohexadecanoyl-lipoteichoic acid synthesis n=24 linked glucose substituted, encoded by BN2667_RS01310.
- Myristoyllipoteichoic acid (n=24), linked, unsubstituted + 24 UDP-N-acetyl-alpha-D-glucosamine(2-) ⇌ 24 H+ + Myristoyllipoteichoic acid (n=24), linked, N-acetyl-D-glucosamine + 24 UDP in the cytoplasm. myristoyl-lipoteichoic acid synthesis (n=24), linked, N-acetylglucosamine substituted (EC 2.7.8.-), encoded by BN2667_RS01065.
- Palmitoyllipoteichoic acid (n=24), linked, unsubstituted + 24 UDP-N-acetyl-alpha-D-glucosamine(2-) ⇌ 24 H+ + Palmitoyllipoteichoic acid (n=24), linked, N-acetyl-D-glucosamine + 24 UDP in the cytoplasm. palmitoyl-lipoteichoic acid synthesis (n=24), linked, N-acetylglucosamine substituted (EC 2.7.8.-), encoded by BN2667_RS01065.
- Anteisopentadecanoyllipoteichoic acid (n=24), linked, unsubstituted + 24 UDP-N-acetyl-alpha-D-glucosamine(2-) ⇌ Anteisopentadecanoyllipoteichoic acid (n=24), linked, N-acetyl-D-glucosamine + 24 H+ + 24 UDP in the cytoplasm. anteisopentadecanoyl-lipoteichoic acid synthesis (n=24), linked, N-acetylglucosamine substituted (EC 2.7.8.-), encoded by BN2667_RS01065.
- Isotetradecanoyllipoteichoic acid (n=24), linked, unsubstituted + 24 UDP-N-acetyl-alpha-D-glucosamine(2-) ⇌ 24 H+ + Isotetradecanoyllipoteichoic acid (n=24), linked, N-acetyl-D-glucosamine + 24 UDP in the cytoplasm. isotetradecanoyl-lipoteichoic acid synthesis (n=24), linked, N-acetylglucosamine substituted (EC 2.7.8.-), encoded by BN2667_RS01065.
- Isopentadecanoyllipoteichoic acid (n=24), linked, unsubstituted + 24 UDP-N-acetyl-alpha-D-glucosamine(2-) ⇌ 24 H+ + Isopentadecanoyllipoteichoic acid (n=24), linked, N-acetyl-D-glucosamine + 24 UDP in the cytoplasm. isopentadecanoyl-lipoteichoic acid synthesis (n=24), linked, N-acetylglucosamine substituted (EC 2.7.8.-), encoded by BN2667_RS01065.
- Isohexadecanoyllipoteichoic acid (n=24), linked, unsubstituted + 24 UDP-N-acetyl-alpha-D-glucosamine(2-) ⇌ 24 H+ + Isohexadecanoyllipoteichoic acid (n=24), linked, N-acetyl-D-glucosamine + 24 UDP in the cytoplasm. isohexadecanoyl-lipoteichoic acid synthesis (n=24), linked, N-acetylglucosamine substituted (EC 2.7.8.-), encoded by BN2667_RS01065.
- D-Alanyl-D-alanine + ATP + UDP-N-acetylmuramoyl-L-alanyl-gamma-D-glutamyl-L-lysine ⇌ ADP + H+ + phosphate + UDP-N-acetylmuramoyl-L-alanyl-gamma-D-glutamyl-L-lysyl-D-alanyl-D-alanine in the cytoplasm. UDP-N-acetylmuramoyl-L-alanyl-D-glutamyl-L-lysine:alanyl-D-alanine, encoded by BN2667_RS04595.
- H+ + NADPH + UDP-N-acetyl-3-O-(1-carboxyvinyl)-D-glucosamine → NADP+ + UDP-N-acetylmuramate in the cytoplasm. UDP-N-acetylenolpyruvoylglucosamine reductase (EC 1.1.1.158), encoded by BN2667_RS02160.
- L-alanine + ATP + UDP-N-acetylmuramate → ADP + H+ + phosphate + UDP-N-acetylmuramoyl-L-alanine in the cytoplasm. UDP-N-acetylmuramoyl-L-alanine synthetase (EC 6.3.2.8), encoded by BN2667_RS06815.
- ATP + D-Glutamate + UDP-N-acetylmuramoyl-L-alanine → ADP + H+ + phosphate + UDP-N-acetylmuramoyl-L-alanyl-D-glutamate in the cytoplasm. UDP-N-acetylmuramoyl-L-alanyl-D-glutamate synthetase (EC 6.3.2.9), encoded by BN2667_RS03255.
- meso-2,6-Diaminoheptanedioate + ATP + UDP-N-acetylmuramoyl-L-alanyl-D-glutamate → ADP + H+ + phosphate + UDP-N-acetylmuramoyl-L-alanyl-D-gamma-glutamyl-meso-2,6-diaminopimelate in the cytoplasm. UDP-N-acetylmuramoyl-L-alanyl-D-glutamyl-meso-2,6-diaminopimelate synthetase (EC 6.3.2.13), encoded by BN2667_RS02225.
- D-Alanyl-D-alanine + ATP + UDP-N-acetylmuramoyl-L-alanyl-D-gamma-glutamyl-meso-2,6-diaminopimelate → ADP + H+ + phosphate + UDP-N-acetylmuramoyl-L-alanyl-D-glutamyl-meso-2,6-diaminopimeloyl-D-alanyl-D-alanine in the cytoplasm. UDP-N-acetylmuramoyl-L-alanyl-D-glutamyl-meso-2,6-diaminopimeloyl-D-alanyl-D-alanine synthetase (EC 6.3.2.15), encoded by BN2667_RS04595.
- H2O + UDP-N-acetylmuramoyl-L-alanyl-D-gamma-glutamyl-meso-2,6-diaminopimelate-D-alanine → D-alanine + UDP-N-acetylmuramoyl-L-alanyl-D-gamma-glutamyl-meso-2,6-diaminopimelate in the cytoplasm. UDP-N-acetylmuramoyl-L-alanyl-D-gamma-glutamyl-meso-2,6-diaminopimelate-D-alanine L,D-carboxypeptidase, encoded by BN2667_RS05015.
- 2-Octaprenyl-6-methoxy-1,4-benzoquinone + S-Adenosyl-L-methionine → 2-Octaprenyl-3-methyl-6-methoxy-1,4-benzoquinone + S-Adenosyl-L-homocysteine + H+ in the cytoplasm. URFGTT (EC 2.1.1.-), encoded by BN2667_RS01315 or BN2667_RS01315.

Genes: BN2667_RS01065, BN2667_RS00815, BN2667_RS00575, BN2667_RS02980, BN2667_RS08715, BN2667_RS03250, BN2667_RS03200, BN2667_RS08740, BN2667_RS01310, BN2667_RS02225, BN2667_RS04595, BN2667_RS03265, BN2667_RS03255, BN2667_RS06815, BN2667_RS02160, BN2667_RS08340, BN2667_RS05015, BN2667_RS01315